MapMan bin: Photosynthesis > photophosphorylation > cytochrome b6/f complex > assembly > assembly factor (HCF164)
Species: Fragaria vesca
Database: MapMan bin assignment (PLAZA 5.0)
Identifier: 1.1.2.9.5
Parent bin: Photosynthesis > photophosphorylation > cytochrome b6/f complex > assembly

Genes assigned to this bin (1):
- FvH4_1g14520
